Transport, Outer Membrane Porin in Phaseolibacter flectens ATCC 12775 (part 2 of 2)
Subsystem of EMBL GEMs Phaseolibacter flectens ATCC 12775, a genome-scale metabolic model of Phaseolibacter flectens ATCC 12775. It holds 248 reactions and 8 genes.
The model file names no subsystems; reactions are grouped by the subsystem or pathway that their identifiers have in BiGG, VMH, KEGG or MetaCyc, so a group may be only a fragment of its pathway.

124. L-glutamine transport via diffusion (extracellular to periplasm) (GLNtex)
   L-Glutamine [extracellular space] ⇌ L-Glutamine [periplasm]
   Genes: WP_028684281.1 or WP_028685462.1 or WP_028686037.1

125. L-glutamate transport via diffusion (extracellular to periplasm) (GLUtex)
   L-Glutamate [extracellular space] ⇌ L-Glutamate [periplasm]
   Genes: WP_028684281.1 or WP_028685462.1 or WP_028686037.1

126. Glyceraldehyde transport via diffusion (extracellular to periplasm) (GLYALDtex)
   D-Glyceraldehyde [extracellular space] ⇌ D-Glyceraldehyde [periplasm]
   Genes: WP_028684281.1 or WP_028685462.1 or WP_028686037.1

127. Glycine betaine transport via diffusion (extracellular to periplasm) (GLYBtex)
   Glycine betaine [extracellular space] ⇌ Glycine betaine [periplasm]
   Genes: WP_028684281.1 or WP_028685462.1 or WP_028686037.1

128. Glycerol-2-phosphate transport via diffusion (extracellular to periplasm) (GLYC2Ptex)
   Glycerol 2-phosphate [extracellular space] ⇌ Glycerol 2-phosphate [periplasm]
   Genes: WP_028684281.1 or WP_028685462.1 or WP_028686037.1

129. Glycerol-3-phosphate transport via diffusion (extracellular to periplasm) (GLYC3Ptex)
   Glycerol 3-phosphate [extracellular space] ⇌ Glycerol 3-phosphate [periplasm]
   Genes: WP_028684281.1 or WP_028685462.1 or WP_028686037.1

130. D-glycerate transport via diffusion (extracellular to periplasm) (GLYCAtex)
   (R)-Glycerate [extracellular space] ⇌ (R)-Glycerate [periplasm]
   Genes: WP_028684281.1 or WP_028685462.1 or WP_028686037.1

131. Glycolate transport via diffusion (extracellular to periplasm) (GLYCLTtex)
   Glycolate [extracellular space] ⇌ Glycolate [periplasm]
   Genes: WP_028684281.1 or WP_028685462.1 or WP_028686037.1

132. Glycerol transport via diffusion (extracellular to periplasm) (GLYCtex)
   Glycerol [extracellular space] ⇌ Glycerol [periplasm]
   Genes: WP_028684281.1 or WP_028685462.1 or WP_028686014.1 or WP_028686037.1 or WP_036985765.1

133. Glycine transport via diffusion (extracellular to periplasm) (GLYtex)
   Glycine [extracellular space] ⇌ Glycine [periplasm]
   Genes: WP_028684281.1 or WP_028685462.1 or WP_028686037.1

134. GMP transport via diffusion (extracellular to periplasm) (GMPtex)
   GMP [extracellular space] ⇌ GMP [periplasm]
   Genes: WP_028684281.1 or WP_028685462.1 or WP_028686037.1

135. Guanosine transport via diffusion (extracellular to periplasm) (GSNtex)
   Guanosine [extracellular space] ⇌ Guanosine [periplasm]
   Genes: WP_028684281.1 or WP_028685462.1 or WP_028686037.1

136. Glutathione transport via diffusion (extracellular to periplasm) (GTHRDtex)
   Reduced glutathione [extracellular space] ⇌ Reduced glutathione [periplasm]
   Genes: WP_028684281.1 or WP_028685462.1 or WP_028686037.1

137. GTP transport via diffusion (extracellular to periplasm) (GTPtex)
   GTP [extracellular space] ⇌ GTP [periplasm]
   Genes: WP_028684281.1 or WP_028685462.1 or WP_028686037.1

138. Hydrogen peroxide transport via diffusion (external) (H2O2tex)
   Hydrogen peroxide [extracellular space] ⇌ Hydrogen peroxide [periplasm]
   Genes: WP_028684281.1 or WP_028685462.1 or WP_028686037.1

139. H2O transport via diffusion (extracellular to periplasm) (H2Otex)
   H2O [extracellular space] ⇌ H2O [periplasm]
   Genes: WP_028684268.1 or WP_028684281.1 or WP_028684361.1 or WP_028685462.1 or WP_028686014.1 or WP_028686037.1 (can also be spontaneous)

140. H2s transport via diffusion (extracellular to periplasm) (H2Stex)
   Hydrogen sulfide [extracellular space] ⇌ Hydrogen sulfide [periplasm]
   Genes: WP_028684281.1 or WP_028685462.1 or WP_028686037.1

141. Hydrogen transport via diffusion (extracellular to periplasm) (H2tex)
   H2 [extracellular space] ⇌ H2 [periplasm]
   Genes: WP_028684281.1 or WP_028685462.1 or WP_028686014.1 or WP_028686037.1

142. 3-hydroxycinnamic acid transport via diffusion (extracellular to periplasm) (HCINNMtex)
   3-hydroxycinnamic acid [extracellular space] ⇌ 3-hydroxycinnamic acid [periplasm]
   Genes: WP_028684281.1 or WP_028685462.1 or WP_028686037.1

143. L-histidine transport via diffusion (extracellular to periplasm) (HIStex)
   L-Histidine [extracellular space] ⇌ L-Histidine [periplasm]
   Genes: WP_028684281.1 or WP_028685462.1 or WP_028686037.1

144. L-homoserine transport via diffusion (extracellular to periplasm) (HOMtex)
   L-Homoserine [extracellular space] ⇌ L-Homoserine [periplasm]
   Genes: WP_028684281.1 or WP_028685462.1 or WP_028686037.1

145. 3-(3-hydroxyphenyl)propionate transport via diffusion (extracellular to periplasm) (HPPPNtex)
   3-(3-hydroxy-phenyl)propionate [extracellular space] ⇌ 3-(3-hydroxy-phenyl)propionate [periplasm]
   Genes: WP_028684281.1 or WP_028685462.1 or WP_028686037.1

146. Proton transport via diffusion (extracellular to periplasm) (Htex)
   H+ [extracellular space] ⇌ H+ [periplasm]
   Genes: WP_028684281.1 or WP_028685462.1 or WP_028686014.1 or WP_028686037.1

147. Hexanoate transport via diffusion (extracellular to periplasm) (HXAtex)
   Hexanoate (n-C6:0) [extracellular space] ⇌ Hexanoate (n-C6:0) [periplasm]
   Genes: WP_028684281.1 or WP_028685462.1 or WP_028686037.1

148. Hypoxanthine transport via diffusion (extracellular to periplasm) (HYXNtex)
   Hypoxanthine [extracellular space] ⇌ Hypoxanthine [periplasm]
   Genes: WP_028684281.1 or WP_028685462.1 or WP_028686014.1 or WP_028686037.1

149. Citrate transport via diffusion extracellular to periplasm (ICITtex)
   Isocitrate [extracellular space] ⇌ Isocitrate [periplasm]
   Genes: WP_028684281.1 or WP_028685462.1 or WP_028686037.1

150. L-idonate transport via diffusion (extracellular to periplasm) (IDONtex)
   L-Idonate [extracellular space] ⇌ L-Idonate [periplasm]
   Genes: WP_028684281.1 or WP_028685462.1 or WP_028686037.1

151. L-isoleucine transport via diffusion (extracellular to periplasm) (ILEtex)
   L-Isoleucine [extracellular space] ⇌ L-Isoleucine [periplasm]
   Genes: WP_028684281.1 or WP_028685462.1 or WP_028686014.1 or WP_028686037.1

152. IMP transport via diffusion (extracellular to periplasm) (IMPtex)
   IMP [extracellular space] ⇌ IMP [periplasm]
   Genes: WP_028684281.1 or WP_028685462.1 or WP_028686037.1

153. Indole transport via diffusion (extracellular to periplasm) (INDOLEtex)
   Indole [extracellular space] ⇌ Indole [periplasm]
   Genes: WP_028684281.1 or WP_028685462.1 or WP_028686037.1

154. Inositol transport via diffusion (extracellular to periplasm) (INSTtex)
   Myo-Inositol [extracellular space] ⇌ Myo-Inositol [periplasm]
   Genes: WP_028684281.1 or WP_028685462.1 or WP_028686037.1

155. Isethionate transport via diffusion (extracellular to periplasm) (ISETACtex)
   Isethionic acid [extracellular space] ⇌ Isethionic acid [periplasm]
   Genes: WP_028684281.1 or WP_028685462.1 or WP_028686014.1 or WP_028686037.1

156. Potassium transport via diffusion (extracellular to periplasm) (Ktex)
   Potassium [extracellular space] ⇌ Potassium [periplasm]
   Genes: WP_028684281.1 or WP_028685462.1 or WP_028686014.1 or WP_028686037.1

157. L-alanyl-D-glutamate transport via diffusion (extracellular to periplasm) (LALADGLUtex)
   L-alanine-D-glutamate [extracellular space] ⇌ L-alanine-D-glutamate [periplasm]
   Genes: WP_028684281.1 or WP_028685462.1 or WP_028686037.1

158. L-alanyl-L-glutamate transport via diffusion (extracellular to periplasm) (LALALGLUtex)
   L-alanine-L-glutamate [extracellular space] ⇌ L-alanine-L-glutamate [periplasm]
   Genes: WP_028684281.1 or WP_028685462.1 or WP_028686037.1

159. Lactose transport via diffusion (extracellular to periplasm) (LCTStex)
   Lactose [extracellular space] ⇌ Lactose [periplasm]
   Genes: WP_028684281.1 or WP_028685462.1 or WP_028686037.1

160. L-leucine transport via diffusion (extracellular to periplasm) (LEUtex)
   L-Leucine [extracellular space] ⇌ L-Leucine [periplasm]
   Genes: WP_028684281.1 or WP_028685462.1 or WP_028686014.1 or WP_028686037.1

161. L-lactate transport via diffusion (extracellular to periplasm) (L_LACtex)
   L-Lactate [extracellular space] ⇌ L-Lactate [periplasm]
   Genes: WP_028684281.1 or WP_028685462.1 or WP_028686037.1

162. L-lysine transport via diffusion (extracellular to periplasm) (LYStex)
   L-Lysine [extracellular space] ⇌ L-Lysine [periplasm]
   Genes: WP_028684281.1 or WP_028685462.1 or WP_028686014.1 or WP_028686037.1

163. Malate transport via diffusion (extracellular to periplasm) (MALtex)
   L-Malate [extracellular space] ⇌ L-Malate [periplasm]
   Genes: WP_028684281.1 or WP_028685462.1 or WP_028686037.1

164. Melibiose transport via diffusion (extracellular to periplasm) (MELIBtex)
   Melibiose [extracellular space] ⇌ Melibiose [periplasm]
   Genes: WP_028684281.1 or WP_028685462.1 or WP_028686037.1

165. Methanol transport via diffusion (extracellular to periplasm) (MEOHtex)
   Methanol [extracellular space] ⇌ Methanol [periplasm]
   Genes: WP_028684281.1 or WP_028685462.1 or WP_028686014.1 or WP_028686037.1

166. L-methionine S-oxide diffusion (extracellular) (METSOX1tex)
   L-Methionine Sulfoxide [extracellular space] ⇌ L-Methionine Sulfoxide [periplasm]
   Genes: WP_028684281.1 or WP_028685462.1 or WP_028686037.1

167. L-methionine R-oxide diffusion (extracellular) (METSOX2tex)
   L-methionine-R-sulfoxide [extracellular space] ⇌ L-methionine-R-sulfoxide [periplasm]
   Genes: WP_028684281.1 or WP_028685462.1 or WP_028686037.1

168. L-methionine transport via diffusion (extracellular to periplasm) (METtex)
   L-Methionine [extracellular space] ⇌ L-Methionine [periplasm]
   Genes: WP_028684281.1 or WP_028685462.1 or WP_028686037.1

169. Magnesium (Mg+2) transport via diffusion (extracellular to periplasm) (MG2tex)
   Magnesium [extracellular space] ⇌ Magnesium [periplasm]
   Genes: WP_028684281.1 or WP_028685462.1 or WP_028686014.1 or WP_028686037.1

170. Minocycline transport via diffusion (extracellular to periplasm) (MINCYCtex)
   Minocycline [extracellular space] ⇌ Minocycline [periplasm]
   Genes: WP_028684281.1 or WP_028685462.1 or WP_028686037.1

171. S-methyl-L-methionine transport via diffusion (extracellular to periplasm) (MMETtex)
   S-Methyl-L-methionine [extracellular space] ⇌ S-Methyl-L-methionine [periplasm]
   Genes: WP_028684281.1 or WP_028685462.1 or WP_028686037.1

172. Manganese (Mn+2) transport via diffusion (extracellular to periplasm) (MNtex)
   Mn2+ [extracellular space] ⇌ Mn2+ [periplasm]
   Genes: WP_028684281.1 or WP_028685462.1 or WP_028686014.1 or WP_028686037.1

173. Molybdate transport via diffusion (extracellular to periplasm) (MOBDtex)
   Molybdate [extracellular space] ⇌ Molybdate [periplasm]
   Genes: WP_028684281.1 or WP_028685462.1 or WP_028686014.1 or WP_028686037.1

174. Methanesulfonate transport via diffusion (extracellular to periplasm) (MSO3tex)
   Methanesulfonate [extracellular space] ⇌ Methanesulfonate [periplasm]
   Genes: WP_028684281.1 or WP_028685462.1 or WP_028686014.1 or WP_028686037.1

175. Nitrious oxide transport via diffusion (extracellular to periplasm) (N2Otex)
   Nitrous oxide [extracellular space] ⇌ Nitrous oxide [periplasm]
   Genes: WP_028684281.1 or WP_028685462.1 or WP_028686037.1

176. Nicotinic acid transport via diffusion (extracellular to periplasm) (NACtex)
   Nicotinate [extracellular space] ⇌ Nicotinate [periplasm]
   Genes: WP_028684281.1 or WP_028685462.1 or WP_028686037.1

177. Sodium transport via diffusion (extracellular to periplasm) (NAtex)
   Sodium [extracellular space] ⇌ Sodium [periplasm]
   Genes: WP_028684281.1 or WP_028685462.1 or WP_028686014.1 or WP_028686037.1

178. Ammonia transport via diffusion (extracellular to periplasm) (NH4tex)
   Ammonium [extracellular space] ⇌ Ammonium [periplasm]
   Genes: WP_028684281.1 or WP_028685462.1 or WP_028686014.1 or WP_028686037.1 (can also be spontaneous)

179. Nickel transport via diffusion (extracellular to periplasm) (NI2tex)
   Nickel [extracellular space] ⇌ Nickel [periplasm]
   Genes: WP_028684281.1 or WP_028685462.1 or WP_028686014.1 or WP_028686037.1

180. NMN transport via diffusion (extracellular to periplasm) (NMNtex)
   NMN [extracellular space] ⇌ NMN [periplasm]
   Genes: WP_028684281.1 or WP_028685462.1 or WP_028686037.1

181. Nitrite transport via diffusion (extracellular to periplasm) (NO2tex)
   Nitrite [extracellular space] ⇌ Nitrite [periplasm]
   Genes: WP_028684281.1 or WP_028685462.1 or WP_028686014.1 or WP_028686037.1

182. Nitrate transport via diffusion (extracellular to periplasm) (NO3tex)
   Nitrate [extracellular space] ⇌ Nitrate [periplasm]
   Genes: WP_028684281.1 or WP_028685462.1 or WP_028686014.1 or WP_028686037.1

183. Nitric oxide transport via diffusion (extracellular to periplasm) (NOtex)
   Nitric oxide [extracellular space] ⇌ Nitric oxide [periplasm]
   Genes: WP_028684281.1 or WP_028685462.1 or WP_028686037.1

184. Oxygen transport via diffusion (extracellular to periplasm) (O2tex)
   O2 [extracellular space] ⇌ O2 [periplasm]
   Genes: WP_028684281.1 or WP_028685462.1 or WP_028686037.1

185. Oxaloacetate transport via diffusion extracellular to periplasm (OAAtex), EC 5.3.2.2
   Oxaloacetate [extracellular space] ⇌ Oxaloacetate [periplasm]
   Genes: WP_028684281.1 or WP_028685462.1 or WP_028686037.1

186. Octanoate transport via diffusion (extracellular to periplasm) (OCTAtex)
   Octanoate (n-C8:0) [extracellular space] ⇌ Octanoate (n-C8:0) [periplasm]
   Genes: WP_028684281.1 or WP_028685462.1 or WP_028686037.1

187. Ornithine transport via diffusion (extracellular to periplasm) (ORNtex)
   Ornithine [extracellular space] ⇌ Ornithine [periplasm]
   Genes: WP_028684281.1 or WP_028685462.1 or WP_028686037.1

188. Orotate transport via diffusion (extracellular to periplasm) (OROTtex)
   Orotate [extracellular space] ⇌ Orotate [periplasm]
   Genes: WP_028684281.1 or WP_028685462.1 or WP_028686037.1

189. Phenethylacetaldehyde transport via diffusion (extracellular to periplasm) (PACALDtex)
   Phenylacetaldehyde [extracellular space] ⇌ Phenylacetaldehyde [periplasm]
   Genes: WP_028684281.1 or WP_028685462.1 or WP_028686037.1

190. Phenethylamine transport via diffusion (extracellular to periplasm) (PEAMNtex)
   Phenethylamine [extracellular space] ⇌ Phenethylamine [periplasm]
   Genes: WP_028684281.1 or WP_028685462.1 or WP_028686037.1

191. L-phenylalanine transport via diffusion (extracellular to periplasm) (PHEtex)
   L-Phenylalanine [extracellular space] ⇌ L-Phenylalanine [periplasm]
   Genes: WP_028684281.1 or WP_028685462.1 or WP_028686037.1

192. Phosphate transport via diffusion (extracellular to periplasm) (PItex)
   Phosphate [extracellular space] ⇌ Phosphate [periplasm]
   Genes: WP_028684281.1 or WP_028685462.1 or WP_028686014.1 or WP_028686037.1

193. Pantothenate transport via diffusion (extracellular to periplasm) (PNTOtex)
   (R)-Pantothenate [extracellular space] ⇌ (R)-Pantothenate [periplasm]
   Genes: WP_028684281.1 or WP_028685462.1 or WP_028686037.1

194. Propanal transport via diffusion (extracellular to periplasm) (PPALtex)
   Propanal [extracellular space] ⇌ Propanal [periplasm]
   Genes: WP_028684281.1 or WP_028685462.1 or WP_028686037.1

195. Propionate transport via diffusion (PPAtex)
   Propionate (n-C3:0) [extracellular space] ⇌ Propionate (n-C3:0) [periplasm]
   Genes: WP_028684281.1 or WP_028685462.1 or WP_028686014.1 or WP_028686037.1

196. Phosphonate transport via diffusion (extracellular to periplasm) (PPTtex)
   Phosphonate [extracellular space] ⇌ Phosphonate [periplasm]
   Genes: WP_028684281.1 or WP_028685462.1 or WP_028686037.1

197. L-Prolinylglycine transport via diffusion (extracellular to periplasm) (PROGLYtex)
   L-Prolinylglycine [extracellular space] ⇌ L-Prolinylglycine [periplasm]
   Genes: WP_028684281.1 or WP_028685462.1 or WP_028686037.1

198. L-proline transport via diffusion (extracellular to periplasm) (PROtex)
   L-Proline [extracellular space] ⇌ L-Proline [periplasm]
   Genes: WP_028684281.1 or WP_028685462.1 or WP_028686037.1

199. Phospho-L-serine transport via diffusion (extracellular to periplasm) (PSERtex)
   O-Phospho-L-serine [extracellular space] ⇌ O-Phospho-L-serine [periplasm]
   Genes: WP_028684281.1 or WP_028685462.1 or WP_028686037.1

200. Putrescine transport via diffusion (extracellular to periplasm) (PTRCtex)
   Putrescine [extracellular space] ⇌ Putrescine [periplasm]
   Genes: WP_028684281.1 or WP_028685462.1 or WP_028686037.1

201. Pyridoxamine transport via diffusion (extracellular) (PYDAMtex)
   Pyridoxamine [extracellular space] ⇌ Pyridoxamine [periplasm]
   Genes: WP_028684281.1 or WP_028685462.1 or WP_028686037.1

202. Pyridoxine transport via diffusion (extracellular) (PYDXNtex)
   Pyridoxine [extracellular space] ⇌ Pyridoxine [periplasm]
   Genes: WP_028684281.1 or WP_028685462.1 or WP_028686037.1

203. Pyridoxal transport via diffusion (extracellular) (PYDXtex)
   Pyridoxal [extracellular space] ⇌ Pyridoxal [periplasm]
   Genes: WP_028684281.1 or WP_028685462.1 or WP_028686037.1

204. Pyruvate transport via diffusion (extracellular to periplasm) (PYRtex)
   Pyruvate [extracellular space] ⇌ Pyruvate [periplasm]
   Genes: WP_028684281.1 or WP_028685462.1 or WP_028686014.1 or WP_028686037.1

205. Quinate transport via diffusion (extracellular to periplasm) (QUIN2tex)
   Quinate [extracellular space] ⇌ Quinate [periplasm]
   Genes: WP_028684281.1 or WP_028685462.1 or WP_028686037.1

206. Ribose 5-phosphate transport via diffusion (extracellular to periplasm) (R5Ptex)
   Alpha-D-Ribose 5-phosphate [extracellular space] ⇌ Alpha-D-Ribose 5-phosphate [periplasm]
   Genes: WP_028684281.1 or WP_028685462.1 or WP_028686037.1

207. Raffinose transport transport via diffusion extracellular to periplasm (RAFFtex)
   Raffinose [extracellular space] ⇌ Raffinose [periplasm]
   Genes: WP_028684281.1 or WP_028685462.1 or WP_028686037.1

208. Ribose transport via diffusion (extracellular to periplasm) (RIBtex)
   D-Ribose [extracellular space] ⇌ D-Ribose [periplasm]
   Genes: WP_028684281.1 or WP_028685462.1 or WP_028686037.1

209. L-serine transport via diffusion (extracellular to periplasm) (SERtex)
   L-Serine [extracellular space] ⇌ L-Serine [periplasm]
   Genes: WP_028684281.1 or WP_028685462.1 or WP_028686037.1

210. Shikimate transport via diffusion (extracellular to periplasm) (SKMtex)
   Shikimate [extracellular space] ⇌ Shikimate [periplasm]
   Genes: WP_028684281.1 or WP_028685462.1 or WP_028686037.1

211. Sulfite transport via diffusion (extracellular to periplasm) (SO3tex)
   Sulfite [extracellular space] ⇌ Sulfite [periplasm]
   Genes: WP_028684281.1 or WP_028685462.1 or WP_028686014.1 or WP_028686037.1

212. Sulfate transport via diffusion (extracellular to periplasm) (SO4tex)
   Sulfate [extracellular space] ⇌ Sulfate [periplasm]
   Genes: WP_028684281.1 or WP_028685462.1 or WP_028686014.1 or WP_028686037.1

213. Spermidine transport via diffusion (extracellular to periplasm) (SPMDtex)
   Spermidine [extracellular space] ⇌ Spermidine [periplasm]
   Genes: WP_028684281.1 or WP_028685462.1 or WP_028686037.1

214. Succinate transport via diffusion (extracellular to periplasm) (SUCCtex)
   Succinate [extracellular space] ⇌ Succinate [periplasm]
   Genes: WP_028684281.1 or WP_028685462.1 or WP_028686037.1

215. Sucrose transport transport via diffusion (extracellular to periplasm) (SUCRtex)
   Sucrose [extracellular space] ⇌ Sucrose [periplasm]
   Genes: WP_028684281.1 or WP_028685462.1 or WP_028686037.1

216. Sucrose transport via permease (SUCtpp)
   Sucrose [periplasm] → Sucrose [cytosol]
   Genes: WP_028685661.1

217. D-tartrate transport via diffusion (extracellular to periplasm) (TARTRDtex)
   D-tartrate [extracellular space] ⇌ D-tartrate [periplasm]
   Genes: WP_028684281.1 or WP_028685462.1 or WP_028686037.1

218. Tartrate transport via diffusion (extracellular to periplasm) (TARTRtex)
   L-tartrate [extracellular space] ⇌ L-tartrate [periplasm]
   Genes: WP_028684281.1 or WP_028685462.1 or WP_028686037.1

219. Taurine transport via diffusion (extracellular to periplasm) (TAURtex)
   Taurine [extracellular space] ⇌ Taurine [periplasm]
   Genes: WP_028684281.1 or WP_028685462.1 or WP_028686014.1 or WP_028686037.1

220. Thiocyanate transport via diffusion (extracellular to periplasm) (TCYNTtex)
   Thiocyanate [extracellular space] ⇌ Thiocyanate [periplasm]
   Genes: WP_028684281.1 or WP_028685462.1 or WP_028686037.1

221. Tetrathionate transport via diffusion extracellular to periplasm (TETtex)
   Tetrathionate [extracellular space] ⇌ Tetrathionate [periplasm]
   Genes: WP_028684281.1 or WP_028685462.1 or WP_028686037.1

222. Thymidine transport via diffusion (extracellular to periplasm) (THMDtex)
   Thymidine [extracellular space] ⇌ Thymidine [periplasm]
   Genes: WP_028684281.1 or WP_028685462.1 or WP_028686037.1

223. Thiamine transport via diffusion (extracellular to periplasm) (THMtex)
   Thiamin [extracellular space] ⇌ Thiamin [periplasm]
   Genes: WP_028684281.1 or WP_028685462.1 or WP_028686037.1

224. Phospho-L-threonine transport via diffusion (extracellular to periplasm) (THRPtex)
   L-Threonine O-3-phosphate [extracellular space] ⇌ L-Threonine O-3-phosphate [periplasm]
   Genes: WP_028684281.1 or WP_028685462.1 or WP_028686037.1

225. L-threonine transport via diffusion (extracellular to periplasm) (THRtex)
   L-Threonine [extracellular space] ⇌ L-Threonine [periplasm]
   Genes: WP_028684281.1 or WP_028685462.1 or WP_028686037.1

226. Thymine transport via diffusion (extracellular to periplasm) (THYMtex)
   Thymine [extracellular space] ⇌ Thymine [periplasm]
   Genes: WP_028684281.1 or WP_028685462.1 or WP_028686037.1

227. Trimethylamine N-oxide transport via diffusion (extracellular to periplasm) (TMAOtex)
   Trimethylamine N-oxide [extracellular space] ⇌ Trimethylamine N-oxide [periplasm]
   Genes: WP_028684281.1 or WP_028685462.1 or WP_028686037.1

228. Trimethylamine transport via diffusion (extracellular to periplasm) (TMAtex)
   Trimethylamine [extracellular space] ⇌ Trimethylamine [periplasm]
   Genes: WP_028684281.1 or WP_028685462.1 or WP_028686037.1

229. Trehalose transport via diffusion (extracellular to periplasm) (TREtex)
   Trehalose [extracellular space] ⇌ Trehalose [periplasm]
   Genes: WP_028684281.1 or WP_028685462.1 or WP_028686037.1

230. L-tryptophan transport via diffusion (extracellular to periplasm) (TRPtex)
   L-Tryptophan [extracellular space] ⇌ L-Tryptophan [periplasm]
   Genes: WP_028684281.1 or WP_028685462.1 or WP_028686037.1

231. Thiosulfate transport via diffusion (extracellular to periplasm) (TSULtex)
   Thiosulfate [extracellular space] ⇌ Thiosulfate [periplasm]
   Genes: WP_028684281.1 or WP_028685462.1 or WP_028686014.1 or WP_028686037.1

232. Tetracycline transport via diffusion (extracellular to periplasm) (TTRCYCtex)
   Tetracycline [extracellular space] ⇌ Tetracycline [periplasm]
   Genes: WP_028684281.1 or WP_028685462.1 or WP_028686037.1

233. Tyramine transport via diffusion (extracellular to periplasm) (TYMtex)
   Tyramine [extracellular space] ⇌ Tyramine [periplasm]
   Genes: WP_028684281.1 or WP_028685462.1 or WP_028686037.1

234. Phopho-L-tyrosine transport via diffusion (extracellular to periplasm) (TYRPtex)
   Phosphotyrosine [extracellular space] ⇌ Phosphotyrosine [periplasm]
   Genes: WP_028684281.1 or WP_028685462.1 or WP_028686037.1

235. L-tyrosine transport via diffusion (extracellular to periplasm) (TYRtex)
   L-Tyrosine [extracellular space] ⇌ L-Tyrosine [periplasm]
   Genes: WP_028684281.1 or WP_028685462.1 or WP_028686037.1

236. UDP-N-acetyl-D-glucosamine transport via diffusion (extracellular to periplasm) (UACGAMtex)
   UDP-N-acetyl-D-glucosamine [extracellular space] ⇌ UDP-N-acetyl-D-glucosamine [periplasm]
   Genes: WP_028684281.1 or WP_028685462.1 or WP_028686037.1

237. UDP-N-acetyl-D-galactosamine transport via diffusion (extracellular to periplasm) (UDPACGALtex)
   UDP-N-acetyl-D-galactosamine [extracellular space] ⇌ UDP-N-acetyl-D-galactosamine [periplasm]
   Genes: WP_028684281.1 or WP_028685462.1 or WP_028686037.1

238. UDPgalactose transport via diffusion (extracellular to periplasm) (UDPGALtex)
   UDPgalactose [extracellular space] ⇌ UDPgalactose [periplasm]
   Genes: WP_028684281.1 or WP_028685462.1 or WP_028686037.1

239. UDP-D-glucuronate transport via diffusion (extracellular to periplasm) (UDPGLCURtex)
   UDP-D-glucuronate [extracellular space] ⇌ UDP-D-glucuronate [periplasm]
   Genes: WP_028684281.1 or WP_028685462.1 or WP_028686037.1

240. UDPglucose transport via diffusion (extracellular to periplasm) (UDPGtex)
   UDPglucose [extracellular space] ⇌ UDPglucose [periplasm]
   Genes: WP_028684281.1 or WP_028685462.1 or WP_028686037.1

241. UMP transport via diffusion (extracellular to periplasm) (UMPtex)
   UMP [extracellular space] ⇌ UMP [periplasm]
   Genes: WP_028684281.1 or WP_028685462.1 or WP_028686037.1

242. Uracil transport via diffusion (extracellular to periplasm) (URAtex)
   Uracil [extracellular space] ⇌ Uracil [periplasm]
   Genes: WP_028684281.1 or WP_028685462.1 or WP_028686037.1

243. Urea transport via diffusion (extracellular to periplasm) (UREAtex)
   Urea [extracellular space] ⇌ Urea [periplasm]
   Genes: WP_028684281.1 or WP_028685462.1 or WP_028686037.1

244. L-valine transport via diffusion (extracellular to periplasm) (VALtex)
   L-Valine [extracellular space] ⇌ L-Valine [periplasm]
   Genes: WP_028684281.1 or WP_028685462.1 or WP_028686014.1 or WP_028686037.1

245. Xanthine transport via diffusion (extracellular to periplasm) (XANtex)
   Xanthine [extracellular space] ⇌ Xanthine [periplasm]
   Genes: WP_028684281.1 or WP_028685462.1 or WP_028686037.1

246. XMP transport via diffusion (extracellular to periplasm) (XMPtex)
   Xanthosine 5'-phosphate [extracellular space] ⇌ Xanthosine 5'-phosphate [periplasm]
   Genes: WP_028684281.1 or WP_028685462.1 or WP_028686037.1

247. Xanthosine transport via diffusion (extracellular to periplasm) (XTSNtex)
   Xanthosine [extracellular space] ⇌ Xanthosine [periplasm]
   Genes: WP_028684281.1 or WP_028685462.1 or WP_028686037.1

248. Zinc (Zn+2) transport via diffusion (extracellular to periplasm) (Zn2tex)
   Zinc [extracellular space] ⇌ Zinc [periplasm]
   Genes: WP_028684281.1 or WP_028685462.1 or WP_028686014.1 or WP_028686037.1